Pathway: Glycine, serine and threonine metabolism - Proteiniphilum propionicum
KEGG pathway proj00260
Organism: Proteiniphilum propionicum (Prokaryotes > Bacteria > Bacteroidota > Proteiniphilum)
Derived from the reference map by orthology, which does not show that the pathway is active here.
Only part of this genome's gene assignments is listed here.
Class: Metabolism > Amino acid metabolism

Glycine cleavage system (module M00621, complete in this genome)
1. Glycine + Lipoylprotein <=> [Protein]-S8-aminomethyldihydrolipoyllysine + CO2 (R03425, EC 1.4.4.2). Catalysed by glycine cleavage system P protein (glycine dehydrogenase): gcvP (KDN43_12905).
2. [Protein]-S8-aminomethyldihydrolipoyllysine + Tetrahydrofolate <=> Dihydrolipoylprotein + 5,10-Methylenetetrahydrofolate + Ammonia (R04125, EC 2.1.2.10). Catalysed by glycine cleavage system T protein (aminomethyltransferase): gcvT (KDN43_08390).
3. Dihydrolipoylprotein => Lipoylprotein. Dihydrolipoylprotein + NAD+ <=> Lipoylprotein + NADH + H+ (R03815, EC 1.8.1.4). Catalysed by dihydrolipoyl dehydrogenase: lpdA (KDN43_07715), lpdA (KDN43_08630).
4. From the substrate of step 2: Glycine + Tetrahydrofolate => Ammonia + 5,10-Methylenetetrahydrofolate. Glycine + Tetrahydrofolate + NAD+ <=> 5,10-Methylenetetrahydrofolate + Ammonia + CO2 + NADH + H+ (R01221, EC 1.4.1.27). Catalysed by glycine cleavage system P protein (glycine dehydrogenase): gcvP; dihydrolipoyl dehydrogenase: lpdA; glycine cleavage system T protein (aminomethyltransferase): gcvT; glycine cleavage system H protein: gcvH (KDN43_13870).

Threonine biosynthesis, aspartate => homoserine => threonine (module M00018, partly present)
1. L-Aspartate => 4-Phospho-L-aspartate. ATP + L-Aspartate <=> ADP + 4-Phospho-L-aspartate (R00480, EC 2.7.2.4). Catalysed by bifunctional aspartokinase / homoserine dehydrogenase 1: thrA (KDN43_03485).
2. 4-Phospho-L-aspartate => L-Aspartate 4-semialdehyde. Reaction R02291.
3. L-Aspartate 4-semialdehyde <=> L-Homoserine. L-Homoserine + NAD+ <=> L-Aspartate 4-semialdehyde + NADH + H+ (R01773, EC 1.1.1.3). Catalysed by bifunctional aspartokinase / homoserine dehydrogenase 1: thrA. Alternatively: L-Homoserine + NADP+ <=> L-Aspartate 4-semialdehyde + NADPH + H+ (R01775, EC 1.1.1.3). Catalysed by bifunctional aspartokinase / homoserine dehydrogenase 1: thrA.
4. L-Homoserine => O-Phospho-L-homoserine. Reaction R01771.
5. O-Phospho-L-homoserine => L-Threonine. O-Phospho-L-homoserine + H2O <=> L-Threonine + Orthophosphate (R01466, EC 4.2.3.1). Catalysed by threonine synthase: thrC (KDN43_03495).

Serine biosynthesis, glycerate-3P => serine (module M00020, partly present)
1. 3-Phospho-D-glycerate <=> 3-Phosphonooxypyruvate. Reaction R01513.
2. 3-Phosphonooxypyruvate <=> O-Phospho-L-serine. O-Phospho-L-serine + 2-Oxoglutarate <=> 3-Phosphonooxypyruvate + L-Glutamate (R04173, EC 2.6.1.52). Catalysed by phosphoserine aminotransferase: serC (KDN43_00070).
3. O-Phospho-L-serine => L-Serine. O-Phospho-L-serine + H2O <=> L-Serine + Orthophosphate (R00582, EC 3.1.3.3). Catalysed by phosphoserine phosphatase: serB (KDN43_15845).

Further reactions
Glycine <=> L-2-Amino-3-oxobutanoic acid. Acetyl-CoA + Glycine <=> CoA + L-2-Amino-3-oxobutanoic acid (R00371, EC 2.3.1.29). Catalysed by glycine C-acetyltransferase: kbl (KDN43_12080).
L-Threonine => L-2-Amino-3-oxobutanoic acid. L-Threonine + NAD+ <=> L-2-Amino-3-oxobutanoic acid + NADH + H+ (R01465, EC 1.1.1.103). Catalysed by threonine 3-dehydrogenase: tdh (KDN43_12085).
L-Serine => Phosphatidylserine. CDP-diacylglycerol + L-Serine <=> CMP + Phosphatidylserine (R01800, EC 2.7.8.8). Catalysed by CDP-diacylglycerol---serine O-phosphatidyltransferase: pssA (KDN43_00220).
L-Serine => L-Tryptophan. L-Serine + Indoleglycerol phosphate <=> L-Tryptophan + D-Glyceraldehyde 3-phosphate + H2O (R02722, EC 4.2.1.20). Catalysed by tryptophan synthase beta chain: trpB (KDN43_03025).
2-Phospho-D-glycerate <=> 3-Phospho-D-glycerate (R01518, EC 5.4.2.11, 5.4.2.12). Catalysed by 2,3-bisphosphoglycerate-dependent phosphoglycerate mutase: gpmA (KDN43_04225); 2,3-bisphosphoglycerate-independent phosphoglycerate mutase: KDN43_03490.

Modules complete in this genome
Glycine cleavage system (M00621)
